Organism: Arabidopsis thaliana
Source: MapMan bin assignment (MapMan store resource 532)

Genes assigned to this bin (1):
- AT1G01760 (denosine deaminases acting on tRNA)

MapMan bin: RNA processing > RNA modification > tRNA maturation > A-to-I RNA editing > tRNA adenosine deaminase (TAD1)
Identifier: 16.2.4.10.1
Parent bin: RNA processing > RNA modification > tRNA maturation > A-to-I RNA editing
